# Glutathione metabolism - Advenella alkanexedens
KEGG pathway aaln00480
Organism: Advenella alkanexedens (Prokaryotes > Bacteria > Betaproteobacteria > Advenella)
The steps and any description are KEGG's general ones. This genome's genes are matched to them by orthology.
Class: Metabolism > Metabolism of other amino acids

[Glutathione biosynthesis, glutamate => glutathione (module M00118, complete in this genome)]
Step 1: L-Glutamate => gamma-L-Glutamyl-L-cysteine. ATP + L-Glutamate + L-Cysteine <=> ADP + Orthophosphate + gamma-L-Glutamyl-L-cysteine (R00894, EC 6.3.2.2). Catalysed by glutamate---cysteine ligase: gshA (Q3V95_03205).
Step 2: gamma-L-Glutamyl-L-cysteine => Glutathione. ATP + gamma-L-Glutamyl-L-cysteine + Glycine <=> ADP + Orthophosphate + Glutathione (R00497, EC 6.3.2.3). Catalysed by glutathione synthase: gshB (Q3V95_10265).

[Further reactions]
* 5-Oxoproline => L-Glutamate. ATP + 5-Oxoproline + 2 H2O <=> ADP + Orthophosphate + L-Glutamate (R00251, EC 3.5.2.9). Catalysed by 5-oxoprolinase (ATP-hydrolysing) subunit A: Q3V95_13670.
* NADPH + Glutathione disulfide => NADP+ + Glutathione. 2 Glutathione + NADP+ <=> Glutathione disulfide + NADPH + H+ (R00115, EC 1.8.1.7). Catalysed by glutathione reductase (NADPH): gor (Q3V95_13595).
* Glutathione => Glutathione disulfide. Hydrogen peroxide + 2 Glutathione <=> Glutathione disulfide + 2 H2O (R00274, EC 1.11.1.9). Catalysed by glutathione peroxidase: Q3V95_08535.
* Glutathione => Cys-Gly + L-Glutamate. Glutathione + H2O <=> Cys-Gly + L-Glutamate (R00494, EC 3.4.19.13). Catalysed by gamma-glutamyltranspeptidase / glutathione hydrolase: ggt (Q3V95_00360).
* Cys-Gly => Glycine + L-Cysteine. Cys-Gly + H2O <=> L-Cysteine + Glycine (R00899, EC 3.4.11.1, 3.4.11.2). Catalysed by leucyl aminopeptidase: Q3V95_11285; aminopeptidase N: pepN (Q3V95_11080).
* Glutathione + L-Amino acid => (5-L-Glutamyl)-L-amino acid + Cys-Gly. Glutathione + L-Amino acid <=> Cys-Gly + (5-L-Glutamyl)-L-amino acid (R01262, EC 2.3.2.2). Catalysed by gamma-glutamyltranspeptidase / glutathione hydrolase: ggt.
* RX + Glutathione => R-S-Glutathione. RX + Glutathione <=> Halide + R-S-Glutathione (R03522, EC 2.5.1.18). Catalysed by glutathione S-transferase: gstA (Q3V95_04900), Q3V95_08800.
* R-S-Glutathione => R-S-Cysteinylglycine + L-Glutamate. R-S-Glutathione + H2O <=> R-S-Cysteinylglycine + L-Glutamate (R03916, EC 2.3.2.2). Catalysed by gamma-glutamyltranspeptidase / glutathione hydrolase: ggt.
* R-S-Cysteinylglycine => S-Substituted L-cysteine + Glycine. R-S-Cysteinylglycine + H2O <=> S-Substituted L-cysteine + Glycine (R04951, EC 3.4.11.1, 3.4.11.2). Catalysed by leucyl aminopeptidase: Q3V95_11285; aminopeptidase N: pepN.
* Glutathione <=> Cys-Gly + 5-Oxoproline (R11861, EC 4.3.2.7). Catalysed by glutathione-specific gamma-glutamylcyclotransferase: Q3V95_12610.
* Glutathione => Glutathione disulfide. 2 Glutathione + ROOH <=> Glutathione disulfide + H2O + ROH (R12578, EC 1.11.1.27). Catalysed by glutaredoxin/glutathione-dependent peroxiredoxin: Q3V95_13020.
* NADP+ => NADPH. Isocitrate + NADP+ <=> 2-Oxoglutarate + CO2 + NADPH + H+ (R00267, EC 1.1.1.42). Catalysed by isocitrate dehydrogenase: icd (Q3V95_05235).

[Modules complete in this genome]
* Glutathione biosynthesis, glutamate => glutathione (M00118)
